Ligand: CNTN5
Organism: Callithrix jacchus

Receptors in cell-cell communication lists:
- PTPRG: listed by ConnectomeDB2025; inferred from the human pair; PMID 20133774